Organism: Digitaria exilis
Source: MapMan bin assignment (PLAZA 5.0)

Genes assigned to this bin (2):
- Dexi1A01G0019520
- Dexi1B01G0018150

MapMan bin: Vesicle trafficking > post-Golgi trafficking > target membrane fusion > regulation > tethering factor (TNO1)
Identifier: 22.3.5.2.2
Parent bin: Vesicle trafficking > post-Golgi trafficking > target membrane fusion > regulation
